Heme O biosynthesis in Marinomonas arctica

Class: Porphyrin-containing compound metabolism. Proteins placed by automatic annotation (unreviewed entries).

Sub-pathway: heme O from protoheme
Step 1 of 1: heme o synthase (EC 2.5.1.141). Genes: cyoE (IBG28_00425, A0A7H1J6P8)
  heme b + (2E,6E)-farnesyl diphosphate + H2O = Fe(II)-heme o + diphosphate [RHEA:28070]
